Pathway: Bacterial secretion system - Luteimonas fraxinea
KEGG pathway lfx03070
Organism: Luteimonas fraxinea (Prokaryotes > Bacteria > other Gammaproteobacteria > Luteimonas)
Projected from a reference pathway through KEGG orthologs, so not all of it need apply to this organism.
Class: Environmental Information Processing > Membrane transport

Genes
LU699_10530: TolC family outer membrane protein [K12340]
LU699_10060: hypothetical protein [K03222]
LU699_10010: hypothetical protein [K03226]
sctS (LU699_10005): type III secretion system export apparatus subunit SctS [K03227]
sctT (LU699_10000): type III secretion system export apparatus subunit SctT [K03228]
sctU (LU699_09995): type III secretion system export apparatus subunit SctU [K03229]
sctV (LU699_10040): type III secretion system export apparatus subunit SctV [K03230]
LU699_10075: FliI/YscN family ATPase [K03224; EC 7.4.2.8]
sctQ (LU699_10020): type III secretion system cytoplasmic ring protein SctQ [K03225]
LU699_10070: hypothetical protein [K03223]
gspD (LU699_04885): type II secretion system secretin GspD [K02453]
LU699_04930: type II secretion system F family protein [K02455]
gspG (LU699_04925): type II secretion system major pseudopilin GspG [K02456]
LU699_04920: GspH/FimT family pseudopilin [K02457]
LU699_04915: type II secretion system GspH family protein [K02458]
LU699_04910: prepilin-type N-terminal cleavage/methylation domain-containing protein [K02459]
LU699_04905: type II secretion system protein GspK [K02460]
LU699_04900: PilN domain-containing protein [K02461]
gspM (LU699_04895): type II secretion system protein GspM [K02462]
gspE (LU699_04940): type II secretion system ATPase GspE [K02454; EC 7.4.2.8]
LU699_09845: GspE/PulE family protein [K02454; EC 7.4.2.8]
secD (LU699_13995): protein translocase subunit SecD [K03072]
secF (LU699_14000): protein translocase subunit SecF [K03074]
secE (LU699_03830): preprotein translocase subunit SecE [K03073]
secG (LU699_14550): preprotein translocase subunit SecG [K03075]
secY (LU699_03665): preprotein translocase subunit SecY [K03076]
yajC (LU699_13990): preprotein translocase subunit YajC [K03210]
yidC (LU699_08835): membrane protein insertase YidC [K03217]
secA (LU699_04690): preprotein translocase subunit SecA [K03070; EC 7.4.2.8]
ftsY (LU699_13905): signal recognition particle-docking protein FtsY [K03110]
secB (LU699_09140): protein-export chaperone SecB [K03071]
ffh (LU699_14970): signal recognition particle protein [K03106; EC 3.6.5.4]
tatA (LU699_09875): Sec-independent protein translocase subunit TatA [K03116]
tatB (LU699_09870): Sec-independent protein translocase protein TatB [K03117]
tatC (LU699_09865): twin-arginine translocase subunit TatC [K03118]
LU699_12780: transglycosylase SLT domain-containing protein [K03194]
LU699_12785: TrbC/VirB2 family protein [K03197]
LU699_12790: VirB3 family type IV secretion system protein [K03198]
LU699_12800: hypothetical protein [K03200]
LU699_12765: TrbG/VirB9 family P-type conjugative transfer protein [K03204]
LU699_12805: type IV secretion system protein [K03201]
LU699_12760: type IV secretion system protein [K03203]
LU699_12770: hypothetical protein [K03195]
LU699_12795: VirB4 family type IV secretion/conjugal transfer ATPase [K03199; EC 7.4.2.8]
virB11 (LU699_12775): P-type DNA transfer ATPase VirB11 [K03196; EC 7.4.2.8]
LU699_18140: conjugal transfer protein TraG
